L-phenylalanine degradation in Pyxidicoccus fallax

Class: Amino-acid degradation. Proteins placed by automatic annotation (unreviewed entries).

Sub-pathway: acetoacetate and fumarate from L-phenylalanine
Step 4 of 6: homogentisate 1,2-dioxygenase (EC 1.13.11.5). Genes: hmgA (HG543_24375, A0A848LJU4)
  homogentisate + O2 = 4-maleylacetoacetate + H(+) [RHEA:15449]
